A KEGG organism pathway
Organism: Cohnella candida (Prokaryotes > Bacteria > Bacilli > Cohnella)
The steps and any description are KEGG's general ones. This genome's genes are matched to them by orthology.

## Reactions
- L-Glutamate => L-Glutamyl 5-phosphate. ATP + L-Glutamate <=> ADP + L-Glutamyl 5-phosphate (R00239, EC 2.7.2.11). Catalysed by glutamate 5-kinase: EAV92_08880.
- L-Glutamyl 5-phosphate => L-Glutamate 5-semialdehyde. L-Glutamate 5-semialdehyde + Orthophosphate + NADP+ <=> L-Glutamyl 5-phosphate + NADPH + H+ (R03313, EC 1.2.1.41). Catalysed by glutamate-5-semialdehyde dehydrogenase: EAV92_08885.

The pathway described above: Carbapenem biosynthesis - Cohnella candida
KEGG pathway coh00332
Class: Metabolism > Biosynthesis of other secondary metabolites
